# Proteasome - Nothobranchius furzeri (turquoise killifish)
KEGG pathway nfu03050
Organism: Nothobranchius furzeri (turquoise killifish) (Eukaryotes > Animals > Fishes > other Teleostei)
Genes are placed on KEGG's reference pathway by orthology. The organism may not use every step.
Class: Genetic Information Processing > Folding, sorting and degradation

Genes:
  psma1 (107396928): proteasome subunit alpha type-1 [K02725; EC 3.4.25.1]
  psma2a (107378955): proteasome subunit alpha type-2 [K02726; EC 3.4.25.1]
  psma3 (107391921): proteasome subunit alpha type-3 [K02727; EC 3.4.25.1]
  psma4 (107381789): proteasome subunit alpha type-4 [K02728; EC 3.4.25.1]
  psma5 (107385581): proteasome subunit alpha type-5 [K02729; EC 3.4.25.1]
  psma6l (107395010): proteasome subunit alpha type-6-like isoform X1 [K02730; EC 3.4.25.1]
  107396026: proteasome subunit alpha type-6 isoform X1 [K02730; EC 3.4.25.1]
  psma6a (107396111): proteasome subunit alpha type-6 [K02730; EC 3.4.25.1]
  psma8 (107383933): proteasome subunit alpha type-7-like [K02731; EC 3.4.25.1]
  psmb1 (107381197): proteasome subunit beta type-1 [K02732; EC 3.4.25.1]
  psmb2 (107372926): proteasome subunit beta type-2 [K02734; EC 3.4.25.1]
  psmb3 (107396443): proteasome subunit beta type-3 [K02735; EC 3.4.25.1]
  psmb4 (107394460): proteasome subunit beta type-4 [K02736; EC 3.4.25.1]
  psmb5 (107384234): proteasome subunit beta type-5 [K02737; EC 3.4.25.1]
  psmb6 (107372744): proteasome subunit beta type-6-like [K02738; EC 3.4.25.1]
  psmb12 (107394860): proteasome subunit beta type-6-B like protein [K02738; EC 3.4.25.1]
  psmb13a (107394858): proteasome subunit beta type-7-like [K02739; EC 3.4.25.1]
  psmb7 (107394888): proteasome subunit beta type-7 [K02739; EC 3.4.25.1]
  psmb8a (107394859): proteasome subunit beta type-8 isoform X1 [K02740; EC 3.4.25.1]
  psmb9a (107394861): proteasome subunit beta type-9 [K02741; EC 3.4.25.1]
  psmd2 (107380781): 26S proteasome regulatory subunit N1 [K03028]
  psmd14 (107381664): 26S proteasome non-ATPase regulatory subunit 14 [K03030]
  psmd8 (107380161): 26S proteasome regulatory subunit N12 [K03031]
  psmd1 (107392733): 26S proteasome regulatory subunit N2 [K03032]
  psmd3 (107390301): 26S proteasome regulatory subunit N3 [K03033]
  psmd12 (107391615): 26S proteasome regulatory subunit N5 [K03035]
  psmd11b (107387616): 26S proteasome non-ATPase regulatory subunit 11B [K03036]
  psmd6 (107385447): 26S proteasome regulatory subunit N7 [K03037]
  psmd7 (107388913): 26S proteasome regulatory subunit N8 [K03038]
  psmd13 (107382054): 26S proteasome regulatory subunit N9 [K03039]
  psmc2 (107383033): 26S proteasome regulatory subunit T1 [K03061]
  psmc1 (107396021): 26S proteasome regulatory subunit T2 [K03062]
  psmc4 (107379066): 26S proteasome regulatory subunit T3 [K03063]
  psmc6 (107378057): 26S proteasome regulatory subunit T4 [K03064]
  psmc3 (107381175): 26S proteasome regulatory subunit T5 [K03065]
  psmc5 (107387915): 26S proteasome regulatory subunit T6 [K03066]
  107389462: 26S proteasome regulatory subunit N13 [K06691]
  adrm1 (107390550): 26S proteasome regulatory subunit N13 [K06691]
  psmd9 (107393998): 26S proteasome regulatory subunit N4 [K06693]
  psme1 (107382699): proteasome activator subunit 1 (PA28 alpha) [K06696]
  psme2 (107383097): proteasome activator subunit 2 (PA28 beta) [K06697]
  psme3 (107387633): proteasome activator complex subunit 3 [K06698]
  psme4a (107375742): proteasome activator subunit 4 [K06699]
  psmf1 (107385092): proteasome inhibitor PI31 subunit [K06700]
  sem1 (107383293): 26 proteasome complex subunit DSS1 [K10881]
  psmb11a (107384233): proteasome subunit beta type-11-like [K11598; EC 3.4.25.1]
  107396048: proteasome subunit beta type-11-like [K11598; EC 3.4.25.1]
  pomp (107382687): proteasome maturation protein [K11599]
